23S rRNA modification in Cyanobacterium aponinum PCC 10605

Genome GCF_000317675.1 (Cyanobacteriota); 4 of 12 orthologous groups present.

- RlmL, 23S rRNA G2445 N2-methylase RlmL (COG0116; EC 2.1.1.173): CYAN10605_RS00465 (WP_015217983.1, 374 aa)
  guanosine(2445) in 23S rRNA + S-adenosyl-L-methionine = N(2)-methylguanosine(2445) in 23S rRNA + S-adenosyl-L-homocysteine + H(+)
- RlmN, 23S rRNA A2503 and tRNA A37 adenine C2-methylase RlmN (COG0820; EC 2.1.1.192): CYAN10605_RS17165 (WP_015221209.1, 342 aa)
  (1) adenosine(2503) in 23S rRNA + 2 reduced [2Fe-2S]-[ferredoxin] + 2 S-adenosyl-L-methionine = 2-methyladenosine(2503) in 23S rRNA + 5'-deoxyadenosine + L-methionine + 2 oxidized [2Fe-2S]-[ferredoxin] + S-adenosyl-L-homocysteine. (2) adenosine(37) in tRNA + 2 reduced [2Fe-2S]-[ferredoxin] + 2 S-adenosyl-L-methionine = 2-methyladenosine(37) in tRNA + 5'-deoxyadenosine + L-methionine + 2 oxidized [2Fe-2S]-[ferredoxin] + S-adenosyl-L-homocysteine
- RluA, 23S rRNA- or tRNA-specific pseudouridine synthase RluA (COG0564; EC 5.4.99.28;EC 5.4.99.29): CYAN10605_RS03910 (WP_015218644.1, 555 aa), CYAN10605_RS09110 (WP_015219651.1, 314 aa)
  uridine(32) in tRNA = pseudouridine(32) in tRNA; uridine(746) in 23S rRNA = pseudouridine(746) in 23S rRNA
- MrnC, 23S rRNA maturation mini-RNase III (COG1939; EC 3.1.26.-): CYAN10605_RS10765 (WP_041922490.1, 136 aa)
Not found in this genome: RlmE (COG0293), RlmF (COG3129), RlmH (COG1576), RlmJ (COG2961), RlmK (COG1092), RlmM (COG2933), RlhA (COG0826), YhaM (COG3481)
